One subsystem of L2_c (haecon-GEM), a genome-scale metabolic model of Haemonchus contortus: 9 reactions.

1. Transport of acylglycerone-phosphate (c to x)
   acylglycerone-phosphate [cytosol] -> acylglycerone-phosphate [peroxisome]

2. Transport of alkyl-glycerone-3-phosphate (c to x)
   alkyl-glycerone-3-phosphate [peroxisome] -> alkyl-glycerone-3-phosphate [cytosol]

3. Transport of NADP+ (x to c)
   NADP+ [peroxisome] -> NADP+ [cytosol]

4. Transport of NADPH (c to x)
   NADPH [cytosol] -> NADPH [peroxisome]

5. H Transporter, Peroxisome
   H+ [cytosol] -> H+ [peroxisome]

6. Fatty Acid Intracellular Transport
   palmitoyl-CoA [peroxisome] -> palmitoyl-CoA [cytosol]

7. Facilitated Diffusion
   L-carnitine [peroxisome] + L-palmitoylcarnitine [cytosol] -> L-carnitine [cytosol] + L-palmitoylcarnitine [peroxisome]

8. fatty acid pool transport (Cytosol to Peroxisome)
   fatty acid pool [peroxisome] -> fatty acid pool [cytosol]

9. acyl-CoA pool transport (Cytosol to Peroxisome)
   acyl-CoA pool [cytosol] -> acyl-CoA pool [peroxisome]

Subsystem: Peroxisomal transport